Pathway: Nicotinate and nicotinamide metabolism - Pedobacter paludisoli MW01-1-1
KEGG pathway pedm00760
Organism: Pedobacter paludisoli MW01-1-1 (Prokaryotes > Bacteria > Bacteroidota > Sphingobacteriales)
Genes are placed on KEGG's reference pathway by orthology. The organism may not use every step.
Only part of this genome's gene assignments is listed here.
Class: Metabolism > Metabolism of cofactors and vitamins

Reactions
Iminoaspartate => Quinolinate. Quinolinate + 2 H2O + Orthophosphate <=> Iminoaspartate + Glycerone phosphate (R04292, EC 2.5.1.72). Catalysed by quinolinate synthase: nadA (ACJVDK_13650).
